Organism: Actinoplanes awajinensis subsp. mycoplanecinus. Proteins placed by automatic annotation (unreviewed entries).

Sub-pathway: menaquinol from 1,4-dihydroxy-2-naphthoate
Step 2 of 2: demethylmenaquinone methyltransferase (EC 2.1.1.163). Genes: menG (ADL15_10645, A0A0X3V2X3)
  a 2-demethylmenaquinol + S-adenosyl-L-methionine = a menaquinol + S-adenosyl-L-homocysteine + H(+) [RHEA:42640]

Not placed at a step:
Member: futalosine hydrolase (EC 3.2.2.26). Genes: mqnB (ADL15_20090, A0A101JSW9)
  futalosine + H2O = dehypoxanthine futalosine + hypoxanthine [RHEA:25904]
Member: aminodeoxyfutalosine synthase (EC 2.5.1.120). Genes: mqnE (ADL15_10535, A0A0X3V2V2)
  3-[(1-carboxyvinyl)-oxy]benzoate + S-adenosyl-L-methionine + H2O = 6-amino-6-deoxyfutalosine + hydrogencarbonate + L-methionine + H(+) [RHEA:33075]
Member: cyclic dehypoxanthinyl futalosine synthase (EC 1.21.98.1). Genes: mqnC (ADL15_10635, A0A0X3V486)
  dehypoxanthine futalosine + S-adenosyl-L-methionine = cyclic dehypoxanthinylfutalosinate + 5'-deoxyadenosine + L-methionine + H(+) [RHEA:33083]
Member: 5,8-dihydroxy-2-naphthoate synthase (EC 4.1.99.29). Genes: mqnD (ADL15_20060, A0A101JST2)
  cyclic dehypoxanthinylfutalosinate = 1,4-dihydroxy-6-naphthoate + dihydroxyacetone [RHEA:33087]
Member: chorismate dehydratase (EC 4.2.1.151). Genes: mqnA (ADL15_10600, A0A0X3V2M4)
  chorismate = 3-[(1-carboxyvinyl)-oxy]benzoate + H2O [RHEA:40051]
Other members. Genes: ADL15_06050 (A0A0X3VBW0)

Pathway: menaquinone biosynthesis (quinol/quinone metabolism) in Actinoplanes awajinensis subsp. mycoplanecinus.
